ecModel (Yeast-Species-GEMs, ec_Dekkera_bruxellensis_GEM): Butanoate metabolism
Organism: Brettanomyces bruxellensis
17 reactions and 10 genes.

reaction | equation | compartment | EC | gene rule | PMID
2-aceto-2-hydroxybutanoate synthase (arm) | 2-oxobutanoate + H+ + pyruvate → pmet_r_0016 | mitochondrion | - | (A0A3F2XZB1_DEKBR and A0A3F2Y878_DEKBR) or A0A3F2Y878_DEKBR | -
2-aceto-2-hydroxybutanoate synthase (No1) | pmet_r_0016 [mitochondrion] + 2.2957e-06 prot_A0A3F2XZB1 [cytoplasm] + 2.2957e-06 prot_A0A3F2Y878 [cytoplasm] → (S)-2-acetyl-2-hydroxybutanoate [mitochondrion] + CO2 [mitochondrion] | several | - | A0A3F2XZB1_DEKBR and A0A3F2Y878_DEKBR | -
2-aceto-2-hydroxybutanoate synthase (No2) | pmet_r_0016 [mitochondrion] + 2.2957e-06 prot_A0A3F2Y878 [cytoplasm] → (S)-2-acetyl-2-hydroxybutanoate [mitochondrion] + CO2 [mitochondrion] | several | - | A0A3F2Y878_DEKBR | -
acetolactate synthase (arm) | H+ + 2 pyruvate → pmet_r_0097 | mitochondrion | - | (A0A3F2XZB1_DEKBR and A0A3F2Y878_DEKBR) or A0A3F2Y878_DEKBR | -
acetolactate synthase (No1) | 4.5914e-06 prot_A0A3F2XZB1 [cytoplasm] + 4.5914e-06 prot_A0A3F2Y878 [cytoplasm] + pmet_r_0097 [mitochondrion] → 2-acetyllactic acid [mitochondrion] + CO2 [mitochondrion] | several | - | A0A3F2XZB1_DEKBR and A0A3F2Y878_DEKBR | -
acetolactate synthase (No2) | 4.5914e-06 prot_A0A3F2Y878 [cytoplasm] + pmet_r_0097 [mitochondrion] → 2-acetyllactic acid [mitochondrion] + CO2 [mitochondrion] | several | - | A0A3F2Y878_DEKBR | -
(R,R)-butanediol dehydrogenase | (R,R)-2,3-butanediol + NAD → (R)-acetoin + H+ + NADH | cytoplasm | 1.1.1.4 | A0A3F2Y0H8_DEKBR or A0A3F2Y7G5_DEKBR | -
(R,R)-butanediol dehydrogenase (reversible) | (R)-acetoin + H+ + NADH → (R,R)-2,3-butanediol + NAD | cytoplasm | 1.1.1.4 | A0A3F2Y0H8_DEKBR or A0A3F2Y7G5_DEKBR | -
4-aminobutyrate transaminase | 2-oxoglutarate + gamma-aminobutyrate → L-glutamate + succinic semialdehyde | cytoplasm | 2.6.1.19 | Dekkera_bruxellensis@Seq_1469 or A0A3F2XZP9_DEKBR | -
glutamate decarboxylase (No1) | H+ + L-glutamate + 4.6874e-06 prot_A0A3F2Y8I8 → CO2 + gamma-aminobutyrate | cytoplasm | - | A0A3F2Y8I8_DEKBR | -
succinate-semialdehyde dehydrogenase (NADP) (No1) | H2O + NADP(+) + succinic semialdehyde + 1.2291e-05 prot_A0A3F2Y924 → 2 H+ + NADPH + succinate | cytoplasm | - | A0A3F2Y924_DEKBR | -
acetyl-CoA C-acetyltransferase | 2 acetyl-CoA → acetoacetyl-CoA + CoA | cytoplasm | 2.3.1.9 | A0A3F2Y8B3_DEKBR | -
hydroxymethylglutaryl CoA synthase | acetoacetyl-CoA + acetyl-CoA + H2O → 3-hydroxy-3-methylglutaryl-CoA + CoA + H+ | cytoplasm | 2.3.3.10 | Dekkera_bruxellensis@Seq_1358 | -
acetyl-CoA C-acetyltransferase (reversible) | acetoacetyl-CoA + CoA → 2 acetyl-CoA | cytoplasm | 2.3.1.9 | A0A3F2Y8B3_DEKBR | -
acetyl-CoA C-acetyltransferase | 2 acetyl-CoA → acetoacetyl-CoA + CoA | mitochondrion | 2.3.1.9 | A0A3F2Y8B3_DEKBR | -
hydroxymethylglutaryl CoA synthase | acetoacetyl-CoA + acetyl-CoA + H2O → 3-hydroxy-3-methylglutaryl-CoA + CoA + H+ | mitochondrion | 2.3.3.10 | Dekkera_bruxellensis@Seq_1358 | -
acetyl-CoA C-acetyltransferase (reversible) | acetoacetyl-CoA + CoA → 2 acetyl-CoA | mitochondrion | 2.3.1.9 | A0A3F2Y8B3_DEKBR | -

Genes: A0A3F2Y0H8_DEKBR, A0A3F2Y7G5_DEKBR, Dekkera_bruxellensis@Seq_1469, A0A3F2XZP9_DEKBR, A0A3F2Y8B3_DEKBR, Dekkera_bruxellensis@Seq_1358, A0A3F2XZB1_DEKBR, A0A3F2Y878_DEKBR, A0A3F2Y8I8_DEKBR, A0A3F2Y924_DEKBR